Pyridoxine 5'-phosphate biosynthesis in Chitinibacter fontanus

Class: Cofactor biosynthesis. Proteins placed by automatic annotation (unreviewed entries).

Sub-pathway: pyridoxine 5'-phosphate from D-erythrose 4-phosphate
Step 3 of 5: phosphoserine transaminase (EC 2.6.1.52). Genes: serC (HZU75_14895, A0A7D5Z9W6)
  4-(phosphooxy)-L-threonine + 2-oxoglutarate = (R)-3-hydroxy-2-oxo-4-phosphooxybutanoate + L-glutamate [RHEA:16573]
  O-phospho-L-serine + 2-oxoglutarate = 3-phosphooxypyruvate + L-glutamate [RHEA:14329]
Step 4 of 5: 4-hydroxythreonine-4-phosphate dehydrogenase (EC 1.1.1.262). Genes: pdxA (HZU75_11020, A0A7D5VB36)
  4-(phosphooxy)-L-threonine + NAD(+) = 3-amino-2-oxopropyl phosphate + CO2 + NADH [RHEA:32275]
Step 5 of 5: pyridoxine 5'-phosphate synthase (EC 2.6.99.2). Genes: pdxJ (HZU75_00885, A0A7D5ZE55)
  3-amino-2-oxopropyl phosphate + 1-deoxy-D-xylulose 5-phosphate = pyridoxine 5'-phosphate + phosphate + 2 H2O + H(+) [RHEA:15265]
